Non-phosphorylated Entner-Doudoroff pathway in Conexibacter woesei DSM 14684

Genome GCF_000025265.1 (Actinomycetota); 9 of 11 orthologous groups present.

- Gdh, Glucose 1-dehydrogenase (COG1063; EC 1.1.1.47): CWOE_RS01805 (WP_012931848.1, 329 aa), CWOE_RS07680 (WP_012933016.1, 361 aa), CWOE_RS09670 (WP_012933418.1, 317 aa), CWOE_RS11530 (WP_012933790.1, 338 aa), CWOE_RS13950 (WP_012934267.1, 343 aa), CWOE_RS14570 (WP_012934390.1, 406 aa), CWOE_RS19720 (WP_012935403.1, 331 aa), CWOE_RS20720 (WP_012935596.1, 343 aa), CWOE_RS22185 (WP_012935886.1, 405 aa), CWOE_RS27360 (WP_012936903.1, 350 aa)
  (1) D-glucose + NADP(+) = D-glucono-1,5-lactone + NADPH + H(+). (2) D-glucose + NAD(+) = D-glucono-1,5-lactone + NADH + H(+)
- Gld, Glucose 1-dehydrogenase (COG2303; EC 1.1.5.9): CWOE_RS06000 (WP_012932678.1, 506 aa), CWOE_RS11130 (WP_012933708.1, 510 aa), CWOE_RS19460 (WP_012935353.1, 657 aa), CWOE_RS21210 (WP_012935691.1, 546 aa), CWOE_RS27035 (WP_012936840.1, 660 aa)
  a quinone + D-glucose = D-glucono-1,5-lactone + a quinol
- Gnl, Gluconolactonase (COG3386; EC 3.1.1.17): CWOE_RS01800 (WP_012931847.1, 305 aa), CWOE_RS09640 (WP_012933412.1, 314 aa), CWOE_RS10565 (WP_012933595.1, 313 aa), CWOE_RS11685 (WP_012933820.1, 286 aa), CWOE_RS13670 (WP_012934211.1, 290 aa), CWOE_RS17865 (WP_041730629.1, 333 aa), CWOE_RS24040 (WP_012936249.1, 312 aa), CWOE_RS25470 (WP_012936537.1, 297 aa)
  D-glucono-1,5-lactone + H2O = D-gluconate + H(+)
- GntF, Gluconate kinase (COG1070; EC 2.7.1.12): CWOE_RS06325 (WP_041730170.1, 470 aa), CWOE_RS14860 (WP_012934449.1, 591 aa), CWOE_RS19985 (WP_012935454.1, 501 aa), CWOE_RS24170 (WP_012936276.1, 528 aa)
  D-gluconate + ATP = 6-phospho-D-gluconate + ADP + H(+)
- Gad, Gluconate dehydratase (COG4948; EC 4.2.1.39): CWOE_RS00615 (WP_012931610.1, 392 aa), CWOE_RS01865 (WP_012931860.1, 395 aa), CWOE_RS05065 (WP_201447148.1, 372 aa), CWOE_RS05115 (WP_012932508.1, 379 aa), CWOE_RS08850 (WP_012933249.1, 352 aa), CWOE_RS09645 (WP_012933413.1, 376 aa), CWOE_RS14680 (WP_012934413.1, 381 aa), CWOE_RS16710 (WP_012934815.1, 389 aa), CWOE_RS17855 (WP_012935040.1, 344 aa), CWOE_RS25435 (WP_012936530.1, 377 aa), CWOE_RS25615 (WP_012936566.1, 373 aa)
  D-gluconate = 2-dehydro-3-deoxy-D-gluconate + H2O
- CutA, Glyceraldehyde dehydrogenase large chain (COG1529; EC 1.2.99.8): CWOE_RS15105 (WP_012934497.1, 786 aa), CWOE_RS19385 (WP_012935338.1, 823 aa), CWOE_RS20435 (WP_012935539.1, 728 aa), CWOE_RS20585 (WP_012935569.1, 795 aa), CWOE_RS20635 (WP_012935579.1, 772 aa)
  D-glyceraldehyde + A + H2O = (R)-glycerate + AH2 + H(+)
- CutB, Glyceraldehyde dehydrogenase medium chain (COG1319; EC 1.2.99.8): CWOE_RS15095 (WP_012934495.1, 291 aa), CWOE_RS19395 (WP_012935340.1, 285 aa), CWOE_RS20430 (WP_160165540.1, 316 aa), CWOE_RS20590 (WP_012935570.1, 289 aa), CWOE_RS20645 (WP_012935581.1, 290 aa)
  D-glyceraldehyde + A + H2O = (R)-glycerate + AH2 + H(+)
- CutC, Glyceraldehyde dehydrogenase small chain (COG2080; EC 1.2.99.8): CWOE_RS15100 (WP_012934496.1, 165 aa), CWOE_RS19390 (WP_012935339.1, 154 aa), CWOE_RS20425 (WP_012935537.1, 152 aa), CWOE_RS20595 (WP_012935571.1, 168 aa), CWOE_RS20640 (WP_012935580.1, 155 aa)
  D-glyceraldehyde + A + H2O = (R)-glycerate + AH2 + H(+)
- GarK, Glycerate 2-kinase (COG1929; EC 2.7.1.165): CWOE_RS25185 (WP_041730946.1, 370 aa), CWOE_RS27945 (WP_012937020.1, 282 aa)
  (R)-glycerate + ATP = (2R)-2-phosphoglycerate + ADP + H(+)
Not found in this genome: GntK (COG3265), GckA (COG2379)
